Pentose and glucuronate interconversions - Clostridium cellulovorans
KEGG pathway ccb00040
Organism: Clostridium cellulovorans (Prokaryotes > Bacteria > Clostridia > Clostridium)
The steps and any description are KEGG's general ones. This genome's genes are matched to them by orthology.
Class: Metabolism > Carbohydrate metabolism

[Galacturonate degradation, bacteria, galacturonate => pyruvate + glyceraldehyde-3P (module M00631, complete in this genome)]
1) D-Galacturonate <=> D-Tagaturonate (R01983, EC 5.3.1.12). Catalysed by glucuronate isomerase: Clocel_2249.
2) D-Tagaturonate => D-Altronate. D-Altronate + NAD+ <=> D-Tagaturonate + NADH + H+ (R02555, EC 1.1.1.58). Catalysed by tagaturonate reductase: Clocel_2251.
3) D-Altronate => 2-Dehydro-3-deoxy-D-gluconate. D-Altronate <=> 2-Dehydro-3-deoxy-D-gluconate + H2O (R01540, EC 4.2.1.7). Catalysed by altronate hydrolase: Clocel_2250.
4) 2-Dehydro-3-deoxy-D-gluconate <=> 2-Dehydro-3-deoxy-6-phospho-D-gluconate. ATP + 2-Dehydro-3-deoxy-D-gluconate <=> ADP + 2-Dehydro-3-deoxy-6-phospho-D-gluconate (R01541, EC 2.7.1.45). Catalysed by 2-dehydro-3-deoxygluconokinase: Clocel_2259.
5) 2-Dehydro-3-deoxy-6-phospho-D-gluconate <=> Pyruvate + D-Glyceraldehyde 3-phosphate. 2-Dehydro-3-deoxy-6-phospho-D-gluconate <=> D-Glyceraldehyde 3-phosphate + Pyruvate (R05605, EC 4.1.2.14). Catalysed by 2-dehydro-3-deoxyphosphogluconate aldolase / (4S)-4-hydroxy-2-oxoglutarate aldolase: Clocel_2258.

[Further reactions]
beta-D-Glucuronoside => D-Glucuronate. H2O + beta-D-Glucuronoside <=> D-Glucuronate + Alcohol (R01478, EC 3.2.1.31). Catalysed by beta-glucuronidase: Clocel_0698.
D-Xylulose <=> D-Xylulose 5-phosphate. ATP + D-Xylulose <=> ADP + D-Xylulose 5-phosphate (R01639, EC 2.7.1.17). Catalysed by xylulokinase: Clocel_0592.
Pectin => Pectate. Pectin + n H2O <=> n Methanol + Pectate (R02362, EC 3.1.1.11). Catalysed by pectinesterase: Clocel_1424, Clocel_3114.
D-Glucose 1-phosphate => UDP-glucose. UTP + D-Glucose 1-phosphate <=> Diphosphate + UDP-glucose (R00289, EC 2.7.7.9). Catalysed by UTP--glucose-1-phosphate uridylyltransferase: Clocel_2118.
D-Glucuronate <=> D-Fructuronate (R01482, EC 5.3.1.12). Catalysed by glucuronate isomerase: Clocel_2249.
L-Xylulose <=> L-Xylulose 1-phosphate. ATP + L-Xylulose <=> ADP + L-Xylulose 1-phosphate (R01902, EC 2.7.1.5). Catalysed by rhamnulokinase: Clocel_1500.
D-Xylose <=> D-Xylulose (R01432, EC 5.3.1.5). Catalysed by xylose isomerase: Clocel_0590.
Pectate => 4-(4-Deoxy-alpha-D-gluc-4-enuronosyl)-D-galacturonate. Pectate <=> 4-(4-Deoxy-alpha-D-gluc-4-enuronosyl)-D-galacturonate + Pectate (R02361, EC 4.2.2.2, 4.2.2.9). Catalysed by pectate lyase: Clocel_1172; pectate disaccharide-lyase: Clocel_3380, Clocel_2642.
5-Dehydro-4-deoxy-D-glucuronate <=> (4S)-4,6-Dihydroxy-2,5-dioxohexanoate (R04383, EC 5.3.1.17). Catalysed by 4-deoxy-L-threo-5-hexosulose-uronate ketol-isomerase: Clocel_1514, Clocel_2263.
2-Dehydro-3-deoxy-D-gluconate <=> (4S)-4,6-Dihydroxy-2,5-dioxohexanoate. 2-Dehydro-3-deoxy-D-gluconate + NAD+ <=> (4S)-4,6-Dihydroxy-2,5-dioxohexanoate + NADH + H+ (R01542, EC 1.1.1.127). Catalysed by 2-dehydro-3-deoxy-D-gluconate 5-dehydrogenase: Clocel_2260.
D-Ribulose 5-phosphate <=> D-Xylulose 5-phosphate (R01529, EC 5.1.3.1). Catalysed by ribulose-phosphate 3-epimerase: Clocel_1880.
D-Arabinose <=> D-Ribulose (R01577, EC 5.3.1.3). Catalysed by L-fucose/D-arabinose isomerase: Clocel_1499.
D-Ribulose 1-phosphate <=> Glycerone phosphate + Glycolaldehyde (R12696, EC 4.1.2.17). Catalysed by L-fuculose-phosphate aldolase: Clocel_1502.
L-Arabinose <=> L-Ribulose (R01761, EC 5.3.1.4). Catalysed by L-arabinose isomerase: Clocel_1254.
L-Ribulose 5-phosphate <=> D-Xylulose 5-phosphate (R05850, EC 5.1.3.4). Catalysed by L-ribulose-5-phosphate 4-epimerase: Clocel_1255.

[Compounds on the reference map, across all species]
Pyruvate; 2-Oxoglutarate; UDP-glucose; D-Glucose 1-phosphate; Glycerone phosphate; Glycerol; UDP-glucuronate; D-Xylose; D-Glucuronate; D-Ribulose 5-phosphate; 2-Dehydro-3-deoxy-D-gluconate; D-Arabinose; D-Xylulose 5-phosphate; L-Arabinose; Glycolaldehyde; D-Ribulose; D-Xylulose; L-Xylulose; D-Galacturonate; Xylitol; 2,5-Dioxopentanoate; Pectate; Ribitol; D-Lyxose; D-Xylonate; L-Ribulose; D-Mannonate; L-Arabitol; D-Tagaturonate; 3-Dehydro-L-gulonate; Pectin; CDP-ribitol; L-Gulonate; D-Altronate; D-Fructuronate; D-Ribitol 5-phosphate; L-Ribulose 5-phosphate; L-Lyxose; D-Arabitol; D-Xylonolactone; Digalacturonate; L-Glyceraldehyde; D-Xylono-1,4-lactone; beta-D-Glucuronoside; L-Xylulose 5-phosphate; 2-Dehydro-3-deoxy-D-xylonate; 5-Dehydro-4-deoxy-D-glucuronate; (4S)-4,6-Dihydroxy-2,5-dioxohexanoate; (4R,5S)-4,5,6-Trihydroxy-2,3-dioxohexanoate; D-Glucuronate 1-phosphate; L-Xylonate; L-Lyxonate; 4-(4-Deoxy-alpha-D-gluc-4-enuronosyl)-D-galacturonate; L-Xylulose 1-phosphate; 3-Dehydro-L-gulonate 6-phosphate; L-Galactonate; 2-Dehydro-3-deoxy-L-galactonate; D-Ribulose 1-phosphate; 4-Deoxy-L-threo-hex-4-enopyranuronate

[Modules complete in this genome]
Galacturonate degradation, bacteria, galacturonate => pyruvate + glyceraldehyde-3P (M00631)

[Related pathways]
Glycolysis / Gluconeogenesis; Citrate cycle (TCA cycle); Pentose phosphate pathway; Galactose metabolism; Ascorbate and aldarate metabolism; Starch and sucrose metabolism; Amino sugar and nucleotide sugar metabolism; Glycerolipid metabolism; Inositol phosphate metabolism; Riboflavin metabolism
